# Styrene degradation - Acinetobacter larvae
KEGG pathway ala00643
Organism: Acinetobacter larvae (Prokaryotes > Bacteria > other Gammaproteobacteria > Acinetobacter)
Genes are placed on KEGG's reference pathway by orthology. The organism may not use every step.
Class: Metabolism > Xenobiotics biodegradation and metabolism

Reactions
* Acrylamide => Acrylic acid. Acrylic acid + Ammonia <=> Acrylamide + H2O (R05551, EC 3.5.1.4). Catalysed by amidase: amiE (BFG52_00065), BFG52_09840.
* 2-Phenylacetamide => Phenylacetic acid. 2-Phenylacetamide + H2O <=> Phenylacetic acid + Ammonia (R02540, EC 3.5.1.4). Catalysed by amidase: amiE, BFG52_09840.
